Glyoxylate cycle in Novosphingobium taihuense

Class: Carbohydrate metabolism. Proteins placed by automatic annotation (unreviewed entries).

Sub-pathway: (S)-malate from isocitrate
Step 2 of 2: malate synthase (EC 2.3.3.9). Genes: glcB (GGR37_000366, A0A7W7A9D9)
  glyoxylate + acetyl-CoA + H2O = (S)-malate + CoA + H(+) [RHEA:18181]
